Formation of the ternary complex, and subsequently, the 43S complex

Organism: Drosophila melanogaster
Source: Reactome R-DME-72695

Inferred computationally, by protein orthology, from the curated human pathway; names of forms and residue numbers follow that pathway's proteins.

Part of: Cap-dependent Translation Initiation

Evidence (PubMed): 429297, 1104615, 592399, 641056

Steps in order:

Reaction 1: De novo formation of eIF2:GTP
EIF2S1:EIF2S2:EIF2S3 + GTP -> eIF2:GTP
Takes place in: cytosol
Where:
  EIF2S1:EIF2S2:EIF2S3 = complex of eIF2beta, eIF2alpha, EIF2S3 (eIF2gamma)
  eIF2:GTP = complex of EIF2S1:EIF2S2:EIF2S3, GTP
Evidence (PubMed): 1104615
Leads to: step 2

Reaction 2: Met-tRNAi binds to eIF2:GTP to form the ternary complex
Met-tRNAi + eIF2:GTP -> ternary complex
Takes place in: cytosol
Activated by: GTP
Where:
  ternary complex = complex of Met-tRNAi, eIF2:GTP
Evidence (PubMed): 1104615
Follows, from another pathway: eIF2 activation (in Recycling of eIF2:GDP)
Leads to: step 3

Reaction 3: Formation of the 43S pre-initiation complex
ternary complex + 40S:eIF3:eIF1A -> 43S complex
Takes place in: cytosol
Where:
  40S:eIF3:eIF1A = complex of eIF3 subunits complex, eIF1A, 40S ribosomal complex
  eIF3 subunits complex = complex of EIF3A, eIF3g1, EIF3C, eIF3f1, EIF3H, EIF3E, EIF3L, EIF3B, EIF3K, EIF3J, EIF3I, EIF3M, eIF3d1
  40S ribosomal complex = complex of Homologues of RPS14, RPS6, RpS10b, RPS3A, sta, RPS23, RPS11, RPS17, Homologues of RPS5, RPS9, RPS2(1-293), RPS3, RPS25, RpS28b, Ghost homologue of 18S rRNA, RPS18, RpL40(77-156), RPS16, RPS24, RpS4, RPS13, RPS29, RPS7, RPS12, RPS20, RPS8, RpS15Aa, Ghost homologue of FAU, RPS27, RpS19a, RPS15, RPS21, RPS26
  Homologues of RPS14 = any of RpS14a, RpS14b
  Homologues of RPS5 = any of RpS5a, RpS5b
  43S complex = complex of eIF3 subunits complex, eIF1A, 40S ribosomal complex, ternary complex
Evidence (PubMed): 429297, 592399, 641056

Members (50): RpL40, RpS10b, RpS11, RpS12, RpS13, RpS14a, RpS14b, RpS15, RpS15Aa, RpS16, RpS17, RpS18, RpS19a, RpS2, RpS20, RpS21, RpS23, RpS24, RpS25, RpS26, RpS27, RpS28b, RpS29, RpS3, RpS3A, RpS4, RpS5a, RpS5b, RpS6, RpS7, RpS8, RpS9, eIF1A, eIF2alpha, eIF2beta, eIF2gamma, eIF3a, eIF3b, eIF3c, eIF3d1, eIF3e, eIF3f1, eIF3g1, eIF3h, eIF3i, eIF3j, eIF3k, eIF3l, eIF3m, sta